# Vesicle trafficking > post-Golgi trafficking > target membrane fusion > membrane fusion complexes > Qc-type SNARE components

Organism: Setaria italica
Source: MapMan bin assignment (PLAZA 5.0)

Vesicle trafficking > post-Golgi trafficking > target membrane fusion > membrane fusion complexes > Qc-type SNARE components > SYP5-group component (2):
- Seita.7G183500
- Seita.9G562500

Vesicle trafficking > post-Golgi trafficking > target membrane fusion > membrane fusion complexes > Qc-type SNARE components > SYP6-group component (2):
Seita.5G463400, Seita.8G045900

Vesicle trafficking > post-Golgi trafficking > target membrane fusion > membrane fusion complexes > Qc-type SNARE components > SYP7-group component (2):
Seita.2G183900, Seita.3G154600

Vesicle trafficking > post-Golgi trafficking > target membrane fusion > membrane fusion complexes > Qc-type SNARE components > Bs14-group component (2):
- Seita.1G369900
- Seita.6G253000

Vesicle trafficking > post-Golgi trafficking > target membrane fusion > membrane fusion complexes > Qc-type SNARE components > SFT12-group component (2):
Seita.2G366900 Seita.9G512600

Identifier: 22.3.5.1.4
Parent bin: Vesicle trafficking > post-Golgi trafficking > target membrane fusion > membrane fusion complexes
Child terms with annotated genes: Vesicle trafficking > post-Golgi trafficking > target membrane fusion > membrane fusion complexes > Qc-type SNARE components > SYP5-group component (2); Vesicle trafficking > post-Golgi trafficking > target membrane fusion > membrane fusion complexes > Qc-type SNARE components > SYP6-group component (2); Vesicle trafficking > post-Golgi trafficking > target membrane fusion > membrane fusion complexes > Qc-type SNARE components > SYP7-group component (2); Vesicle trafficking > post-Golgi trafficking > target membrane fusion > membrane fusion complexes > Qc-type SNARE components > Bs14-group component (2); Vesicle trafficking > post-Golgi trafficking > target membrane fusion > membrane fusion complexes > Qc-type SNARE components > SFT12-group component (2)
